DTTP biosynthesis in Bifidobacterium dentium Bd1

Class: Pyrimidine metabolism. Proteins placed by automatic annotation (unreviewed entries).

Member: thymidylate synthase (EC 2.1.1.45). Genes: thyA (BDP_0527, D2Q8R2)
  dUMP + (6R)-5,10-methylene-5,6,7,8-tetrahydrofolate = 7,8-dihydrofolate + dTMP [RHEA:12104]
